# Peptidoglycan biosynthesis - Pseudoalteromonas sp. MT33b
KEGG pathway psmb00550
Organism: Pseudoalteromonas sp. MT33b (Prokaryotes > Bacteria > other Gammaproteobacteria > Pseudoalteromonas)
Derived from the reference map by orthology, which does not show that the pathway is active here.
Class: Metabolism > Glycan biosynthesis and metabolism

Peptidoglycan is a macromolecule made of long aminosugar strands cross-linked by short peptides. It forms the cell wall in bacteria surrounding the cytoplasmic membrane. The glycan strands are typically comprised of repeating N-acetylglucosamine (GlcNAc) and N-acetylmuramic acid (MurNAc) disaccharides. Each MurNAc is linked to a peptide of three to five amino acid residues. Disaccharide subunits are first assembled on the cytoplasmic side of the bacterial membrane on a polyisoprenoid anchor (lipid I and II). Polymerization of disaccharide subunits by transglycosylases and cross-linking of glycan strands by transpeptidases occur on the other side of the membrane. Bacterial cell wall biosynthesis inhibitors form a major class of antibiotics.

[Reactions]
* UDP-N-acetyl-alpha-D-glucosamine => UDP-N-acetyl-3-(1-carboxyvinyl)-D-glucosamine. Phosphoenolpyruvate + UDP-N-acetyl-alpha-D-glucosamine <=> UDP-N-acetyl-3-(1-carboxyvinyl)-D-glucosamine + Orthophosphate (R00660, EC 2.5.1.7). Catalysed by UDP-N-acetylglucosamine 1-carboxyvinyltransferase: murA (H3302_02160).
* UDP-N-acetyl-3-(1-carboxyvinyl)-D-glucosamine => UDP-N-acetylmuramate. UDP-N-acetylmuramate + NAD+ <=> UDP-N-acetyl-3-(1-carboxyvinyl)-D-glucosamine + NADH + H+ (R03191, EC 1.3.1.98). Catalysed by UDP-N-acetylmuramate dehydrogenase: murB (H3302_15330).
* UDP-N-acetylmuramate => UDP-N-acetylmuramoyl-L-alanine. ATP + UDP-N-acetylmuramate + L-Alanine <=> ADP + Orthophosphate + UDP-N-acetylmuramoyl-L-alanine (R03193, EC 6.3.2.8). Catalysed by UDP-N-acetylmuramate--alanine ligase: murC (H3302_02355).
* UDP-N-acetylmuramoyl-L-alanine => UDP-N-acetylmuramoyl-L-alanyl-D-glutamate. ATP + UDP-N-acetylmuramoyl-L-alanine + D-Glutamate <=> ADP + Orthophosphate + UDP-N-acetylmuramoyl-L-alanyl-D-glutamate (R02783, EC 6.3.2.9). Catalysed by UDP-N-acetylmuramoylalanine--D-glutamate ligase: murD (H3302_02340).
* UDP-N-acetylmuramoyl-L-alanyl-gamma-D-glutamyl-L-lysine + D-Alanyl-D-alanine => UDPMurNAc(oyl-L-Ala-D-gamma-Glu-L-Lys-D-Ala-D-Ala). ATP + UDP-N-acetylmuramoyl-L-alanyl-gamma-D-glutamyl-L-lysine + D-Alanyl-D-alanine <=> ADP + Orthophosphate + UDPMurNAc(oyl-L-Ala-D-gamma-Glu-L-Lys-D-Ala-D-Ala) (R04573, EC 6.3.2.10). Catalysed by UDP-N-acetylmuramoyl-tripeptide--D-alanyl-D-alanine ligase: murF (H3302_02330).
* UDPMurNAc(oyl-L-Ala-D-gamma-Glu-L-Lys-D-Ala-D-Ala) + di-trans,poly-cis-Undecaprenyl phosphate => MurAc(oyl-L-Ala-D-gamma-Glu-L-Lys-D-Ala-D-Ala)-diphospho-undecaprenol. UDPMurNAc(oyl-L-Ala-D-gamma-Glu-L-Lys-D-Ala-D-Ala) + di-trans,poly-cis-Undecaprenyl phosphate <=> UMP + MurAc(oyl-L-Ala-D-gamma-Glu-L-Lys-D-Ala-D-Ala)-diphospho-undecaprenol (R05629, EC 2.7.8.13). Catalysed by phospho-N-acetylmuramoyl-pentapeptide-transferase: mraY (H3302_02335).
* MurAc(oyl-L-Ala-D-gamma-Glu-L-Lys-D-Ala-D-Ala)-diphospho-undecaprenol => Undecaprenyl-diphospho-N-acetylmuramoyl-(N-acetylglucosamine)-L-alanyl-gamma-D-glutamyl-L-lysyl-D-alanyl-D-alanine. MurAc(oyl-L-Ala-D-gamma-Glu-L-Lys-D-Ala-D-Ala)-diphospho-undecaprenol + UDP-N-acetyl-alpha-D-glucosamine <=> Undecaprenyl-diphospho-N-acetylmuramoyl-(N-acetylglucosamine)-L-alanyl-gamma-D-glutamyl-L-lysyl-D-alanyl-D-alanine + UDP (R05662, EC 2.4.1.227). Catalysed by UDP-N-acetylglucosamine--N-acetylmuramyl-(pentapeptide) pyrophosphoryl-undecaprenol N-acetylglucosamine transferase: murG (H3302_02350).
* UDP-N-acetylmuramoyl-L-alanyl-D-glutamate => UDP-N-acetylmuramoyl-L-alanyl-gamma-D-glutamyl-meso-2,6-diaminopimelate. ATP + UDP-N-acetylmuramoyl-L-alanyl-D-glutamate + meso-2,6-Diaminoheptanedioate <=> ADP + Orthophosphate + UDP-N-acetylmuramoyl-L-alanyl-gamma-D-glutamyl-meso-2,6-diaminopimelate (R02788, EC 6.3.2.13). Catalysed by UDP-N-acetylmuramoyl-L-alanyl-D-glutamate--2,6-diaminopimelate ligase: murE (H3302_02325).
* UDP-N-acetylmuramoyl-L-alanyl-gamma-D-glutamyl-meso-2,6-diaminopimelate + D-Alanyl-D-alanine => UDP-N-acetylmuramoyl-L-alanyl-D-glutamyl-6-carboxy-L-lysyl-D-alanyl-D-alanine. ATP + UDP-N-acetylmuramoyl-L-alanyl-gamma-D-glutamyl-meso-2,6-diaminopimelate + D-Alanyl-D-alanine <=> ADP + Orthophosphate + UDP-N-acetylmuramoyl-L-alanyl-D-glutamyl-6-carboxy-L-lysyl-D-alanyl-D-alanine (R04617, EC 6.3.2.10). Catalysed by UDP-N-acetylmuramoyl-tripeptide--D-alanyl-D-alanine ligase: murF.
* UDP-N-acetylmuramoyl-L-alanyl-D-glutamyl-6-carboxy-L-lysyl-D-alanyl-D-alanine + di-trans,poly-cis-Undecaprenyl phosphate => Undecaprenyl-diphospho-N-acetylmuramoyl-L-alanyl-D-glutamyl-meso-2,6-diaminopimeloyl-D-alanyl-D-alanine. UDP-N-acetylmuramoyl-L-alanyl-D-glutamyl-6-carboxy-L-lysyl-D-alanyl-D-alanine + di-trans,poly-cis-Undecaprenyl phosphate <=> UMP + Undecaprenyl-diphospho-N-acetylmuramoyl-L-alanyl-D-glutamyl-meso-2,6-diaminopimeloyl-D-alanyl-D-alanine (R05630, EC 2.7.8.13). Catalysed by phospho-N-acetylmuramoyl-pentapeptide-transferase: mraY.
* Undecaprenyl-diphospho-N-acetylmuramoyl-L-alanyl-D-glutamyl-meso-2,6-diaminopimeloyl-D-alanyl-D-alanine => Undecaprenyl-diphospho-N-acetylmuramoyl-(N-acetylglucosamine)-L-alanyl-D-glutamyl-meso-2,6-diaminopimeloyl-D-alanyl-D-alanine. Undecaprenyl-diphospho-N-acetylmuramoyl-L-alanyl-D-glutamyl-meso-2,6-diaminopimeloyl-D-alanyl-D-alanine + UDP-N-acetyl-alpha-D-glucosamine <=> Undecaprenyl-diphospho-N-acetylmuramoyl-(N-acetylglucosamine)-L-alanyl-D-glutamyl-meso-2,6-diaminopimeloyl-D-alanyl-D-alanine + UDP (R05032, EC 2.4.1.227). Catalysed by UDP-N-acetylglucosamine--N-acetylmuramyl-(pentapeptide) pyrophosphoryl-undecaprenol N-acetylglucosamine transferase: murG.
* UDP-N-acetyl-3-(1-carboxyvinyl)-D-glucosamine => UDP-N-acetylmuramate. UDP-N-acetylmuramate + NADP+ <=> UDP-N-acetyl-3-(1-carboxyvinyl)-D-glucosamine + NADPH + H+ (R03192, EC 1.3.1.98). Catalysed by UDP-N-acetylmuramate dehydrogenase: murB.
* D-Alanine <=> D-Alanyl-D-alanine. ATP + 2 D-Alanine <=> ADP + Orthophosphate + D-Alanyl-D-alanine (R01150, EC 6.3.2.4). Catalysed by D-alanine-D-alanine ligase: H3302_02360.
* trans,trans-Farnesyl diphosphate => di-trans,poly-cis-Undecaprenyl diphosphate. trans,trans-Farnesyl diphosphate + 8 Isopentenyl diphosphate <=> di-trans,poly-cis-Undecaprenyl diphosphate + 8 Diphosphate (R06447, EC 2.5.1.31). Catalysed by undecaprenyl diphosphate synthase: H3302_05280.
* di-trans,poly-cis-Undecaprenyl diphosphate => di-trans,poly-cis-Undecaprenyl phosphate. di-trans,poly-cis-Undecaprenyl diphosphate + H2O <=> di-trans,poly-cis-Undecaprenyl phosphate + Orthophosphate (R05627, EC 3.6.1.27). Catalysed by undecaprenyl-diphosphatase: H3302_02925; undecaprenyl-diphosphatase: H3302_14120.

[Other genes on the map]
* H3302_02320: cell division protein FtsI (penicillin-binding protein 3) [K03587; EC 3.4.16.4]
* ftsW (H3302_02345): cell division protein FtsW [K03588; EC 2.4.99.28]
* pbp4b (H3302_03865): penicillin binding protein PBP4B [K21469; EC 3.4.16.4]
* mrdA (H3302_10215): penicillin-binding protein 2 [K05515; EC 3.4.16.4]
* rodA (H3302_10220): rod shape-determining protein RodA [K05837; EC 2.4.99.28]
* H3302_10230: serine-type D-Ala-D-Ala carboxypeptidase (penicillin-binding protein 5/6) [K07258; EC 3.4.16.4]
* mrcB (H3302_11950): penicillin-binding protein 1B [K05365; EC 2.4.99.28, 3.4.16.4]
* H3302_14055: penicillin-binding protein 1A [K05366; EC 2.4.99.28, 3.4.16.4]

[Compounds on the reference map, across all species]
UDP-N-acetyl-alpha-D-glucosamine; D-Alanine; trans,trans-Farnesyl diphosphate; UDP-N-acetylmuramoyl-L-alanyl-D-glutamate; D-Alanyl-D-alanine; UDP-N-acetylmuramate; UDP-N-acetylmuramoyl-L-alanine; di-trans,poly-cis-Undecaprenyl diphosphate; UDP-N-acetyl-3-(1-carboxyvinyl)-D-glucosamine; UDPMurNAc(oyl-L-Ala-D-gamma-Glu-L-Lys-D-Ala-D-Ala); MurAc(oyl-L-Ala-D-gamma-Glu-L-Lys-D-Ala-D-Ala)-diphospho-undecaprenol; UDP-N-acetylmuramoyl-L-alanyl-gamma-D-glutamyl-meso-2,6-diaminopimelate; UDP-N-acetylmuramoyl-L-alanyl-D-glutamyl-6-carboxy-L-lysyl-D-alanyl-D-alanine; UDP-N-acetylmuramoyl-L-alanyl-gamma-D-glutamyl-L-lysine; Undecaprenyl-diphospho-N-acetylmuramoyl-(N-acetylglucosamine)-L-alanyl-gamma-D-glutamyl-L-lysyl-D-alanyl-D-alanine; Undecaprenyl-diphospho-N-acetylmuramoyl-(N-acetylglucosamine)-L-alanyl-D-isoglutaminyl-L-lysyl-D-alanyl-D-alanine; Undecaprenyl-diphospho-N-acetylmuramoyl-(N-acetylglucosamine)-L-alanyl-D-isoglutaminyl-L-lysyl-(glycyl)5-D-alanyl-D-alanine; Crosslinked peptidoglycan; Undecaprenyl-diphospho-N-acetylmuramoyl-L-alanyl-D-glutamyl-meso-2,6-diaminopimeloyl-D-alanyl-D-alanine; Undecaprenyl-diphospho-N-acetylmuramoyl-(N-acetylglucosamine)-L-alanyl-D-glutamyl-meso-2,6-diaminopimeloyl-D-alanyl-D-alanine; Undecaprenyl-diphospho-N-acetylmuramoyl-(N-acetylglucosamine)-L-alanyl-D-isoglutaminyl-L-lysyl-(glycyl)-D-alanyl-D-alanine; Undecaprenyl-diphospho-N-acetylmuramoyl-(N-acetylglucosamine)-L-alanyl-D-isoglutaminyl-L-lysyl-(glycyl)3-D-alanyl-D-alanine; Undecaprenyl-diphospho-N-acetylmuramoyl-(N-acetylglucosamine)-L-alanyl-gamma-D-glutamyl-L-lysyl-(L-alanyl-L-alanyl)-D-alanyl-D-alanine; Undecaprenyl-diphospho-N-acetylmuramoyl-(N-acetylglucosamine)-L-alanyl-gamma-D-glutamyl-L-lysyl-(L-alanyl)-D-alanyl-D-alanine; di-trans,poly-cis-Undecaprenyl phosphate; di-trans,poly-cis-Undecaprenol; UDP-N-acetyl-alpha-D-muramoyl-L-alanyl-L-glutamate

[Related pathways]
* D-Amino acid metabolism; Amino sugar and nucleotide sugar metabolism; Terpenoid backbone biosynthesis
